Organism: Micromonospora craniellae. Proteins placed by automatic annotation (unreviewed entries).

Sub-pathway: alpha-ribazole from 5,6-dimethylbenzimidazole
Step 1 of 2: nicotinate-nucleotide--dimethylbenzimidazole phosphoribosyltransferase (EC 2.4.2.21). Genes: cobT (D0Q02_27980, A0A372FSD0)
  5,6-dimethylbenzimidazole + nicotinate beta-D-ribonucleotide = alpha-ribazole 5'-phosphate + nicotinate + H(+) [RHEA:11196]

Pathway: alpha-ribazole biosynthesis (nucleoside biosynthesis) in Micromonospora craniellae.
